Glycolate biosynthesis in Methylobacterium terrae

Class: Organic acid metabolism. Proteins placed by automatic annotation (unreviewed entries).

Sub-pathway: glycolate from 2-phosphoglycolate
Step 1 of 1: phosphoglycolate phosphatase (EC 3.1.3.18). Genes: gph (DK419_14095, A0A2U8WX21)
  2-phosphoglycolate + H2O = glycolate + phosphate [RHEA:14369]
